MapMan bin: Cell cycle organisation > mitosis and meiosis > sister chromatid separation > spindle assembly checkpoint machinery > checkpoint protein (RAD17)
Species: Musa acuminata
Database: MapMan bin assignment (PLAZA 5.0)
Identifier: 13.3.4.5.8
Parent bin: Cell cycle organisation > mitosis and meiosis > sister chromatid separation > spindle assembly checkpoint machinery

Genes assigned to this bin (1):
- Ma05_g17430
